Organism: Chlamydomonas reinhardtii
Source: MapMan bin assignment (MapMan 3, JGI v5.5)

Genes assigned to this bin (1):
- CHLRE_01g024200v5 (uncharacterized protein)

MapMan bin: RNA > processing > 3' end processing > CstF64;RNA > processing
Parent bin: RNA > processing > 3' end processing > CstF64;RNA
